# Protein biosynthesis > ribosome biogenesis > small ribosomal subunit (SSU) > SSU processome > pre-40S ribosomal subunit nuclear assembly > UtpB module > assembly factor (PWP2/UTP1)

Organism: Phyllostachys edulis
Source: MapMan bin assignment (PLAZA 5.0)

Genes assigned to this bin (1):
- PH02Gene08006

Identifier: 17.1.3.2.1.3.5
Parent bin: Protein biosynthesis > ribosome biogenesis > small ribosomal subunit (SSU) > SSU processome > pre-40S ribosomal subunit nuclear assembly > UtpB module
